# Mycolic acid biosynthesis - Pseudarthrobacter chlorophenolicus
KEGG pathway ach00074
Organism: Pseudarthrobacter chlorophenolicus (Prokaryotes > Bacteria > Actinomycetota > Pseudarthrobacter)
Derived from the reference map by orthology, which does not show that the pathway is active here.
Class: Metabolism > Lipid metabolism

Mycolic acids are alpha-alkyl, beta-hydroxy long-chain fatty acids, which are essential components of the cell walls of mycobacteria and related bacteria such as Nocardia and Rhodococcus. The structures of mycolic acids are composed of a meromycolic chain and an alpha-branch. Functional groups and carbon chain lengths vary depending on the genus, species and strain levels of bacteria. Corynebacteria also synthesize mycolic acids, called corynomycolic acids, which are shorter and less modified than mycobacterial mycolic acids. In mycobacteria, the biosynthetic pathway starts with de novo synthesis and elongation of fatty acids by FAS I and FAS II, respectively. FAS II products undergo further elongation, desaturation and modification to produce meromycolic acids, while carboxylation of very-long-chain acyl-CoA further elongated by FAS I yields carboxyacyl-CoA (alpha-branch). Mycolic beta-ketoester formed by condensation of the activated meromycolic chain and the carboxylated acyl chain, upon reduction, leads to the mature mycolate, TMM (trehalose monomycolate). Mycolyltransferase (Ag85) then catalyzes the transfer of a mycolate from TMM to the cell wall arabinogalactan and to other TMMs to form mAGP and TDM (trehalose dimycolate), respectively.

## Reactions
* Acetyl-CoA => Malonyl-CoA. ATP + Acetyl-CoA + HCO3- <=> ADP + Orthophosphate + Malonyl-CoA (R00742, EC 6.4.1.2). Catalysed by acetyl-CoA/propionyl-CoA/long-chain acyl-CoA carboxylase, biotin carboxylase, biotin carboxyl carrier protein: Achl_0174.
* Malonyl-CoA + Acyl-carrier protein => Malonyl-[acyl-carrier protein]. Malonyl-CoA + Acyl-carrier protein <=> CoA + Malonyl-[acyl-carrier protein] (R01626, EC 2.3.1.39). Catalysed by [acyl-carrier-protein] S-malonyltransferase: Achl_2205.
* Long-chain trans-2-enoyl-[acyl-carrier protein] => Long-chain acyl-[acyl-carrier protein]. Long-chain acyl-[acyl-carrier protein] + NAD+ <=> Long-chain trans-2-enoyl-[acyl-carrier protein] + NADH + H+ (R13261, EC 1.3.1.118). Catalysed by meromycolic acid enoyl-[acyl-carrier protein] reductase: Achl_4547.
* Very-long-chain trans-2-enoyl-[acyl-carrier protein] => Very-long-chain acyl-[acyl-carrier protein]. Very-long-chain acyl-[acyl-carrier protein] + NAD+ <=> Very-long-chain trans-2-enoyl-[acyl-carrier protein] + NADH + H+ (R13265, EC 1.3.1.118). Catalysed by meromycolic acid enoyl-[acyl-carrier protein] reductase: Achl_4547.
* Ultra-long-chain mono-unsaturated trans-2-enoyl-[acyl-carrier protein] => Ultra-long-chain mono-unsaturated acyl-[acyl-carrier protein]. Ultra-long-chain mono-unsaturated acyl-[acyl-carrier protein] + NAD+ <=> Ultra-long-chain mono-unsaturated trans-2-enoyl-[acyl-carrier protein] + NADH + H+ (R13269, EC 1.3.1.118). Catalysed by meromycolic acid enoyl-[acyl-carrier protein] reductase: Achl_4547.
* Ultra-long-chain di-unsaturated trans-2-enoyl-[acyl-carrier protein] => Ultra-long-chain di-unsaturated acyl-[acyl-carrier protein]. Ultra-long-chain di-unsaturated acyl-[acyl-carrier protein] + NAD+ <=> Ultra-long-chain di-unsaturated trans-2-enoyl-[acyl-carrier protein] + NADH + H+ (R13273, EC 1.3.1.118). Catalysed by meromycolic acid enoyl-[acyl-carrier protein] reductase: Achl_4547.
* Very-long-chain acyl-CoA => Very-long-chain alpha-carboxyacyl-CoA. ATP + Very-long-chain acyl-CoA + HCO3- <=> ADP + Orthophosphate + Very-long-chain alpha-carboxyacyl-CoA (R13256, EC 6.4.1.-). Catalysed by acetyl-CoA/propionyl-CoA/long-chain acyl-CoA carboxylase, biotin carboxylase, biotin carboxyl carrier protein: Achl_0174; propionyl-CoA/long-chain acyl-CoA carboxylase carboxyl transferase subunit: Achl_1325; acyl-CoA carboxylase epsilon subunit: Achl_1324.
* Apo-[acyl-carrier protein] => Acyl-carrier protein. CoA + Apo-[acyl-carrier protein] <=> Adenosine 3',5'-bisphosphate + Acyl-carrier protein (R01625, EC 2.7.8.7). Catalysed by holo-[acyl-carrier protein] synthase: Achl_2620.

## Other genes on the map
* Achl_2207: phosphopantetheine-binding [K02078]
